Minicystis-rosea (paromita98/RECONSTRUCTION-OF-GENOME-SCALE-METABOLIC-MODEL): betaxanthin biosynthesis (via dopamine)
Organism: Minicystis rosea
6 reactions and 2 genes.

1. L-Tryptophan decarboxy-lyase (rxn00484_c0), EC 4.1.1.28, 4.1.1.105
   H+ + L-Tryptophan → CO2 + Tryptamine  (cytosol)
   Genes: NZ_CP016211_1_11373422_11374807 or NZ_CP016211_1_15368394_15369776

2. L-phenylalanine carboxy-lyase (phenylethylamine-forming) (rxn00497_c0), EC 4.1.1.28, 4.1.1.26, 4.1.1.27
   H+ + L-Phenylalanine → CO2 + Phenethylamine  (cytosol)
   Genes: NZ_CP016211_1_11373422_11374807 or NZ_CP016211_1_15368394_15369776

3. L-tyrosine carboxy-lyase (tyramine-forming) (rxn00529_c0), EC 4.1.1.28, 4.1.1.25
   H+ + L-Tyrosine → CO2 + Tyramine  (cytosol)
   Genes: NZ_CP016211_1_11373422_11374807 or NZ_CP016211_1_15368394_15369776

4. 3,4-Dihydroxy-L-phenylalanine carboxy-lyase (rxn01499_c0), EC 4.1.1.28, 4.1.1.25
   H+ + L-Dopa → CO2 + Dopamine  (cytosol)
   Genes: NZ_CP016211_1_11373422_11374807 or NZ_CP016211_1_15368394_15369776

5. 5-Hydroxy-L-tryptophan decarboxy-lyase (rxn01948_c0), EC 4.1.1.28, 4.1.1.26, 4.1.1.27
   H+ + 5-Hydroxy-L-tryptophan → CO2 + Serotonin  (cytosol)
   Genes: NZ_CP016211_1_11373422_11374807 or NZ_CP016211_1_15368394_15369776

6. 5-Hydroxykynurenamine decarboxy-lyase (rxn03360_c0), EC 4.1.1.28, 4.1.1.26, 4.1.1.27
   H+ + 5-Hydroxykynurenine → CO2 + 5-Hydroxykynurenamine  (cytosol)
   Genes: NZ_CP016211_1_11373422_11374807 or NZ_CP016211_1_15368394_15369776

Genes: NZ_CP016211_1_11373422_11374807, NZ_CP016211_1_15368394_15369776